Fructose and mannose metabolism - Comamonas thiooxydans
KEGG pathway ctt00051
Organism: Comamonas thiooxydans (Prokaryotes > Bacteria > Betaproteobacteria > Comamonas)
Derived from the reference map by orthology, which does not show that the pathway is active here.
Class: Metabolism > Carbohydrate metabolism

Reactions
  D-Mannose 6-phosphate <=> D-Mannose 1-phosphate (R01818, EC 5.4.2.8). Catalysed by phosphomannomutase: CtCNB1_2279.
  D-Fructose 6-phosphate => D-Fructose 1,6-bisphosphate. ATP + D-Fructose 6-phosphate <=> ADP + D-Fructose 1,6-bisphosphate (R00756, EC 2.7.1.11). Catalysed by ATP-dependent phosphofructokinase / diphosphate-dependent phosphofructokinase: CtCNB1_0988.
  D-Fructose 1,6-bisphosphate => D-Fructose 6-phosphate. D-Fructose 1,6-bisphosphate + H2O <=> D-Fructose 6-phosphate + Orthophosphate (R00762, EC 3.1.3.11). Catalysed by fructose-1,6-bisphosphatase I: CtCNB1_2987.
  D-Fructose 6-phosphate <=> D-Fructose 1,6-bisphosphate. Diphosphate + D-Fructose 6-phosphate <=> Orthophosphate + D-Fructose 1,6-bisphosphate (R00764, EC 2.7.1.90). Catalysed by ATP-dependent phosphofructokinase / diphosphate-dependent phosphofructokinase: CtCNB1_0988.
  D-Fructose 1,6-bisphosphate <=> D-Glyceraldehyde 3-phosphate. D-Fructose 1,6-bisphosphate <=> Glycerone phosphate + D-Glyceraldehyde 3-phosphate (R01068, EC 4.1.2.13). Catalysed by fructose-bisphosphate aldolase, class II: CtCNB1_4620.
  D-Glyceraldehyde 3-phosphate <=> Glycerone phosphate (R01015, EC 5.3.1.1). Catalysed by triosephosphate isomerase (TIM): CtCNB1_1060.
  D-Fructose 1-phosphate <=> Glycerone phosphate + D-Glyceraldehyde (R02568, EC 4.1.2.13). Catalysed by fructose-bisphosphate aldolase, class II: CtCNB1_4620.
  D-Mannose => D-Mannose 6-phosphate. Protein N(pi)-phospho-L-histidine + D-Mannose <=> Protein histidine + D-Mannose 6-phosphate (R02630, EC 2.7.1.191). Catalysed by mannose PTS system EIIA component: CtCNB1_0322.
  2,4-Diketo-3-deoxy-L-fuconate => (S)-Lactate. 2,4-Diketo-3-deoxy-L-fuconate + H2O <=> (S)-Lactate + Pyruvate (R10691, EC 3.7.1.26). Catalysed by 2,4-didehydro-3-deoxy-L-rhamnonate hydrolase: CtCNB1_2932.
  L-Fucose => L-Fucono-1,5-lactone. L-Fucose + NAD+ <=> L-Fucono-1,5-lactone + NADH + H+ (R08926, EC 1.1.1.122). Catalysed by D-threo-aldose 1-dehydrogenase: CtCNB1_3081, CtCNB1_3104.
